# Protein homeostasis > ubiquitin-proteasome system > 26S proteasome > 19S regulatory particle > non-ATPase components > regulatory component RPN11

Organism: Oryza sativa ssp. indica
Source: MapMan bin assignment (PLAZA 5.0)

Genes assigned to this bin (3):
- OsR498G0100622100.01
- OsR498G0510696700.01
- OsR498G0613267600.01

Identifier: 19.2.5.2.2.10
Parent bin: Protein homeostasis > ubiquitin-proteasome system > 26S proteasome > 19S regulatory particle > non-ATPase components
